# CDK1
Organism: Homo sapiens

Predicted complexes listed under this subunit:
1. CCNB2, CDK1, CCNB1, CKS2, PKMYT1 [hu.MAP]
2. CCNB2, CDK1, CCNB1, CKS2, CKS1B [hu.MAP2]
3. CDK1, CCNA2, CKS2, CKS1B [CFinder, Compleat]
4. CCNB2, CDK1, CCNB1, CCND2, CDKN1B, PKMYT1 [hu.MAP3]
5. CDK1, CCNB1, CCNA2, CDKN1B, CDKN1C, CKS1B, SKP2 [hu.MAP]
6. CDK1, PTPN7, MEF2C, MAPK14, PAK6, NCOA3 [Compleat, NetworkBlast]
7. PRC1, CDK1, WEE1, PLK1, KIF23, RACGAP1, ECT2 [Compleat, NetworkBlast]
8. AURKA, CDK1, KIF11, CENPC, AURKB, INCENP, BIRC6 [Compleat, NetworkBlast]
9. CDK1, CENPA, CENPC, AURKB, INCENP, BIRC6, AURKC [Compleat, NetworkBlast]
10. PAK4, CDK1, BCR, NCF1, VAV1, CDC42, ARHGAP31, LRRK1, EPN1 [Compleat, NetworkBlast]
11. TBC1D3F, DIAPH2, CDK1, CDC42, ARHGAP31, PLEKHG2, PAK6, EPN1 [Compleat, NetworkBlast]
12. CCNB2, LATS1, CDK1, STK4, CDKN3, MOB1B, AURKB, MOB1A, LATS2 [Compleat, NetworkBlast]
13. CCNB2, LATS1, CDK1, STK4, ROCK1, CDKN3, MOB1B, MOB1A, LATS2 [Compleat, NetworkBlast]
14. PAK4, CDK1, HSPA2, CDC42, FHL2, ARHGAP27, PLEKHG2, PAK6, EPN1 [Compleat, NetworkBlast]
15. PAK4, CDK1, BCR, VAV1, HSPA2, CDC42, ARHGAP31, LRRK1, PAK6, EPN1 [Compleat, NetworkBlast]
16. RAD1, CDK1, RPA2, CCNO, RPA1, MSH6, BLM, TP53BP1, ATR, WRN, ITSN1 [Compleat, NetworkBlast]
17. CCNB2, LATS1, CDK1, STK38, CDKN3, MOB2, MOB1B, KMT2E, MOB1A, LATS2 [Compleat, NetworkBlast]
18. SLIT2, CDK1, CCNB1, MARK3, CDC25C, HCFC1, PLK1, PPP1CA, TSC1, PKMYT1, CDC14A [Compleat, NetworkBlast]
19. NDC80, AURKA, LMNA, CDK1, PPP1CC, HCFC1, KIF11, PPP1CA, CENPE, AURKB, PKMYT1, NUF2 [Compleat, NetworkBlast]
20. CDC7, ORC5, ORC4, CDK1, CCNE1, MCM3, MCM4, MCM7, MCM2, FOXC1, ORC1, ORC2, CDC6, ORC3, DBF4 [Compleat, NetworkBlast]
21. CDC7, ORC5, ORC4, CDK1, CCNO, MCM3, CDC25C, MCM4, MCM7, MCM2, ORC1, ORC2, CDC6, ORC3, DBF4 [Compleat, NetworkBlast]
22. CDC7, ORC5, ORC4, CDK1, CCNE1, MCM4, MCM7, MCM2, HSPA2, FOXK2, ORC1, ORC2, CDC6, ORC3, DBF4 [Compleat, NetworkBlast]
23. CDK1, CCNB1, CDC27, NEK2, CDC20, CDC16, NEK11, ANAPC1, ANAPC11, CDC23, ANAPC5, ANAPC4, ANAPC2, FZR1, ANAPC10 [Compleat, NetworkBlast]
24. MCIDAS, GMNN, CCNB2, CDK1, TRIM49, CCNB1, CCNA2, RBL1, CKS2, CKS1B, CCNA1, RBL2, SKP2, ORC1, MTMR1, TICRR, CCDC146, CREBBP, PKMYT1, SCAPER, CDT1, PHF8 [hu.MAP2]